Propanoate metabolism in Lachnospiraceae nov ERR2221111
Subsystem of AGORA2 Lachnospiraceae nov ERR2221111, a genome-scale metabolic model of Lachnospiraceae nov ERR2221111, version 2.01. It holds 4 reactions and 11 genes.
Reactions are grouped by the subsystem they have in other AGORA2 strains.

1. Acetoacetyl Coenzyme A:Acetate Coa-Transferase (AACOAT), EC 6.2.1.16
   Acetoacetate + ATP + CoA -> Acetoacetyl-CoA + AMP + Diphosphate  (cytoplasm)
   Genes: unknown gene and (ERR2221111.contigs.RAST.CDS.3614 or ERR2221111.contigs.RAST.CDS.3283 or ERR2221111.contigs.RAST.CDS.889 or ERR2221111.contigs.RAST.CDS.4272)

2. 2-Oxobutanoate formate lyase (OBTFL), EC 2.3.1.54
   2-Oxobutanoate + CoA -> Formate + Propanoyl-CoA  (cytoplasm)
   Genes: ERR2221111.contigs.RAST.CDS.3061 or ERR2221111.contigs.RAST.CDS.4643 or ERR2221111.contigs.RAST.CDS.3060 or ERR2221111.contigs.RAST.CDS.3074

3. Phosphate acetyltransferase (PTA2), EC 2.3.1.8
   phosphate + Propanoyl-CoA -> CoA + Propanoyl phosphate  (cytoplasm)
   Genes: ERR2221111.contigs.RAST.CDS.4632 or ERR2221111.contigs.RAST.CDS.1914

4. Propionate kinase (PPAKr), EC 2.7.2.1
   ADP + Propanoyl phosphate <-> ATP + Propionate  (cytoplasm)
   Genes: ERR2221111.contigs.RAST.CDS.4633

Genes: ERR2221111.contigs.RAST.CDS.3614, ERR2221111.contigs.RAST.CDS.3283, ERR2221111.contigs.RAST.CDS.889, ERR2221111.contigs.RAST.CDS.4272, ERR2221111.contigs.RAST.CDS.3061, ERR2221111.contigs.RAST.CDS.4643, ERR2221111.contigs.RAST.CDS.3060, ERR2221111.contigs.RAST.CDS.3074, ERR2221111.contigs.RAST.CDS.4633, ERR2221111.contigs.RAST.CDS.4632, ERR2221111.contigs.RAST.CDS.1914